Organism: Escherichia coli O157 H7 str Sakai, genome GCF_000008865.2 (Gammaproteobacteria); 3 of 3 orthologous groups of one pathway present.

- LipA, Lipoate synthase (COG0320; EC 2.8.1.8): ECs_0666 (NP_308693.1, 321 aa)
- LipB, Lipoate-protein ligase B (COG0321; EC 2.3.1.181): ECs_0668 (NP_308695.2, 213 aa)
- LplA, Lipoate-protein ligase A (COG0095; EC 6.3.1.20): ECs_5345 (NP_313372.1, 562 aa)

Pathway or system: Lipoate biosynthesis.
